Organism: Sequoiadendron giganteum
Source: MapMan bin assignment (PLAZA 5.0)

Protein factor (1):
SEGI_23053

Chaperone (1):
SEGI_01810

Protein factor (2):
SEGI_17961, SEGI_41626

MapMan bin: RNA processing > pre-mRNA splicing > U12-type-intron-specific minor spliceosome > U11/U12 small nuclear ribonucleoprotein particle (snRNP)
Identifier: 16.2.4.2
Parent bin: RNA processing > pre-mRNA splicing > U12-type-intron-specific minor spliceosome
Child terms with annotated genes: RNA processing > pre-mRNA splicing > U12-type-intron-specific minor spliceosome > U11/U12 small nuclear ribonucleoprotein particle (snRNP) > protein factor (U11/U12-20K) (1); RNA processing > pre-mRNA splicing > U12-type-intron-specific minor spliceosome > U11/U12 small nuclear ribonucleoprotein particle (snRNP) > RNA chaperone (U11/U12-31K) (1); RNA processing > pre-mRNA splicing > U12-type-intron-specific minor spliceosome > U11/U12 small nuclear ribonucleoprotein particle (snRNP) > protein factor (U11/U12-65K) (2)
